Organism: Noviherbaspirillum denitrificans. Proteins placed by automatic annotation (unreviewed entries).

Sub-pathway: phosphatidylethanolamine from CDP-diacylglycerol
Step 2 of 2: phosphatidylserine decarboxylase (EC 4.1.1.65). Genes: psd (AYR66_14520, A0A254TD08)
  a 1,2-diacyl-sn-glycero-3-phospho-L-serine + H(+) = a 1,2-diacyl-sn-glycero-3-phosphoethanolamine + CO2 [RHEA:20828]

Pathway: phosphatidylethanolamine biosynthesis (phospholipid metabolism) in Noviherbaspirillum denitrificans.
